Cell wall organisation > cell wall proteins > expansin activities > beta-like-class expansin
Durio zibethinus, MapMan bin assignment (PLAZA 5.0)

Identifier: 21.4.2.4
Parent bin: Cell wall organisation > cell wall proteins > expansin activities

Genes assigned to this bin (4):
- Duzib084G0514
- Duzib084G1276
- Duzib205G0382
- Duzib205G1455
